Organism: Cohaesibacter marisflavi. Proteins placed by automatic annotation (unreviewed entries).

Sub-pathway: UMP from uracil
Step 1 of 1: uracil phosphoribosyltransferase (EC 2.4.2.9). Genes: upp (SAMN04488056_102408, A0A1I5CZ25)
  UMP + diphosphate = 5-phospho-alpha-D-ribose 1-diphosphate + uracil [RHEA:13017]

Pathway: UMP biosynthesis via salvage pathway (pyrimidine metabolism) in Cohaesibacter marisflavi.
